TRNA-queuosine biosynthesis in Secundilactobacillus mixtipabuli

Class: tRNA modification. Proteins placed by automatic annotation (unreviewed entries).

Member: tRNA-guanosine(34) preQ1 transglycosylase (EC 2.4.2.29). Genes: tgt (IWT30_01102, A0A1Z5IBL8)
  7-aminomethyl-7-carbaguanine + guanosine(34) in tRNA = 7-aminomethyl-7-carbaguanosine(34) in tRNA + guanine [RHEA:24104]
Member: S-adenosylmethionine:tRNA ribosyltransferase-isomerase (EC 2.4.99.17). Genes: queA (IWT30_01103, A0A1Z5IBJ6)
  7-aminomethyl-7-carbaguanosine(34) in tRNA + S-adenosyl-L-methionine = epoxyqueuosine(34) in tRNA + adenine + L-methionine + 2 H(+) [RHEA:32155]
